DUMP biosynthesis in Wolbachia pipientis

Class: Pyrimidine metabolism. Proteins placed by automatic annotation (unreviewed entries).

Sub-pathway: dUMP from dCTP (dUTP route)
Step 1 of 2: dCTP deaminase (EC 3.5.4.13). Genes: dcd (BIY23_03155, A0A1E7QJI0)
  dCTP + H2O + H(+) = dUTP + NH4(+) [RHEA:22680]
Step 2 of 2: dUTP diphosphatase (EC 3.6.1.23). Genes: dut (BIY23_03465, A0A1E7QJE2)
  dUTP + H2O = dUMP + diphosphate + H(+) [RHEA:10248]
